gluconeogenesis III

Organism: Carica papaya
Source: PapayaCyc enzyme list, placed on PMN pathways by enzyme name (computationally predicted pathway/genome database)

Identifier: PWY66-399
Pathway class: Gluconeogenesis
Linked pathways: pyruvate -> L-alanine + 2-oxoglutarate <=> pyruvate + L-glutamate -> (S)-lactate + NAD+ <=> pyruvate + NADH + H+; D-glucopyranose 6-phosphate -> glycogen biosynthesis
Expected taxonomic range: Metazoa
Evidence in the reference record: experimental
References: PMID 11544610, 10448530

Summary (from the reference record of this pathway):
General Background

Blood glucose levels in mammals are maintained during fasting by utilization of liver glycogen stores. When this reserve is depleted, glucose must be generated from non-sugar carbon substrates in the process known as gluconeogenesis. Most of the reactions in the process are the exact reversal of glycolysis reactions. However, the three reactions of glycolysis catalyzed by glucokinase/hexokinase, phosphofructokinase and pyruvate kinase that occur with a free energy change are circumvented during gluconeogenesis by using different enzymes.

Gluconeogenesis in mammals is perfomed primarily in the liver and to a lesser extent in the kidney cortex and intestine. The pathway is considered to start with pyruvate. The liver utilizes mainly lactate (EC 1.1.1.27) and alanine (EC 2.6.1.2) as the pyruvate source [PMID 458501]. Glycerol can also function as a gluconeogenic precursor, entering the pathway at the level of dihydroxyacetone phosphate (EC 2.7.1.30 and EC 1.1.1.8).

Lactate is formed in skeletal muscle cells during anaerobic glycolysis [PMID 14960150]. It is converted to pyruvate by lactate dehydrogenase. The conversion of glucose to lactate and back to glucose is referred to as the Cori cycle [PMID 5355347, 10484349].

In humans, gluconeogenesis occurs during periods of fasting or rigorous exercise. As carbohydrates are limited under these circumstances, it is often associated with ketosis. Hepatic gluconeogenesis is tightly regulated by the opposing actions of insulin and glucagon [PMID 19450513].

About this Pathway

In mammals gluconeogenesis is initiated in the mitochondria with the carboxylation of pyruvate to form oxaloacetate. This reaction is catalyzed by pyruvate carboxylase and requires 1 molecule of ATP [PMID 13840551]. The enzyme is stimulated by high levels of acetyl coA produced by β oxidation of fatty acids and inhibited by high levels of ADP [PMID 9597748].

Most of the remaining steps of gluconeogenesis occur in the cytosol. Since oxaloacetate cannot leave the mitochondria, two enzymes, mitochondrial malate dehydrogenase and cytosolic malate dehydrogenase, form part of a shuttle to transport oxaloacetate from the mitochondria to the cytosol. Oxaloacetate is first reduced to malate in an NADH-dependent reaction catalyzed by mitochondrial malate dehydrogenase. Malate is transported into the cytosol and oxidized back to oxaloacetate by cytosolic malate dehydrogenase [PMID 6849808].

The cytosolic phosphoenolpyruvate decarboxylase decarboxylates and phosphorylates oxaloacetate to form phosphoenolpyruvate at the expense of 1 mole of GTP [PMID 6304730]. The next steps are akin to reverse glycolysis, with the exception of the rate limiting step of gluconeogenesis, the conversion of fructose-1,6-bisphosphate to fructose-6-phosphate, which is catalyzed by the gluconeogenic enzyme fructose-1,6-bisphosphatase [PMID 8387495].

The final step of gluconeogenesis occurs in the lumen of the endoplasmic reticulum, where glucose-6-phosphate is hydrolyzed to glucose by glucose-6-phosphatase [PMID 12093795]. Glucose transporters in the endoplasmic reticulum membrane then shuttle glucose into the cytoplasm [PMID 8211187]. Since many tissues (for example, skeletal muscle) lack glucose-6-phosphatase, in these tissues gluconeogenesis is utilized for the synthesis of glycogen rather than free glucose.

Reaction steps:
1. pyruvate + hydrogen carbonate + ATP => H+ + oxaloacetate + ADP + phosphate (EC 6.4.1.1; PYRUVATE-CARBOXYLASE-RXN)
   enzyme: pyruvate carboxylase, encoded by EVM.TU.SUPERCONTIG_19.114
2. (S)-malate + NAD+ <=> oxaloacetate + NADH + H+ (EC 1.1.1.37; MALATE-DEH-RXN)
   enzyme: malate dehydrogenase, encoded by EVM.TU.SUPERCONTIG_25.2, EVM.TU.SUPERCONTIG_40.72, EVM.TU.SUPERCONTIG_423.5, EVM.TU.SUPERCONTIG_44.59, EVM.TU.SUPERCONTIG_52.65, evm.TU.contig_33425, evm.TU.contig_43450, EVM.TU.SUPERCONTIG_129.41, EVM.TU.SUPERCONTIG_7.207, EVM.TU.SUPERCONTIG_131.66, EVM.TU.SUPERCONTIG_706.3, EVM.TU.SUPERCONTIG_20.65
3. oxaloacetate + GTP <=> CO2 + phosphoenolpyruvate + GDP (EC 4.1.1.32; 4.1.1.32-RXN)
   enzyme: phosphoenolpyruvate carboxykinase (GTP), encoded by EVM.TU.SUPERCONTIG_129.27, EVM.TU.SUPERCONTIG_160.2
4. phosphoenolpyruvate + H2O <=> 2-phospho-D-glycerate (EC 4.2.1.11; 2PGADEHYDRAT-RXN)
   enzyme: enolase, encoded by EVM.TU.SUPERCONTIG_3.274, EVM.TU.SUPERCONTIG_5.86, EVM.TU.SUPERCONTIG_112.83, EVM.TU.SUPERCONTIG_112.84, EVM.TU.SUPERCONTIG_112.86, EVM.TU.SUPERCONTIG_13.89
5. 2-phospho-D-glycerate <=> 3-phospho-D-glycerate (EC 5.4.2.11; RXN-15513)
   enzyme: phosphoglycerate mutase, encoded by EVM.TU.SUPERCONTIG_66.85, EVM.TU.SUPERCONTIG_70.78
6. 3-phospho-D-glycerate + ATP <=> 3-phospho-D-glyceroyl phosphate + ADP (EC 2.7.2.3; PHOSGLYPHOS-RXN)
   enzyme: phosphoglycerate kinase, encoded by EVM.TU.SUPERCONTIG_2044.1, EVM.TU.SUPERCONTIG_514.3, EVM.TU.SUPERCONTIG_56.29
7. H+ + 3-phospho-D-glyceroyl phosphate + NADH <=> D-glyceraldehyde 3-phosphate + phosphate + NAD+ (EC 1.2.1.12; GAPOXNPHOSPHN-RXN)
   enzyme: glyceraldehyde-3-phosphate dehydrogenase, encoded by EVM.TU.SUPERCONTIG_26.159, EVM.TU.SUPERCONTIG_32.53, EVM.TU.SUPERCONTIG_4.81, EVM.TU.SUPERCONTIG_130.34, EVM.TU.SUPERCONTIG_70.33
8. D-glyceraldehyde 3-phosphate <=> glycerone phosphate (EC 5.3.1.1; TRIOSEPISOMERIZATION-RXN)
   enzyme: triose-phosphate isomerase, encoded by EVM.TU.SUPERCONTIG_37.194, EVM.TU.SUPERCONTIG_81.140, EVM.TU.SUPERCONTIG_1.410
9. glycerone phosphate + D-glyceraldehyde 3-phosphate <=> β-D-fructofuranose 1,6-bisphosphate (EC 4.1.2.13; F16ALDOLASE-RXN)
   enzyme: fructose-bisphosphate aldolase, encoded by EVM.TU.SUPERCONTIG_3.390, EVM.TU.SUPERCONTIG_6.217, EVM.TU.SUPERCONTIG_119.50, EVM.TU.SUPERCONTIG_12.98, EVM.TU.SUPERCONTIG_65.85
   follows step 7
10. β-D-fructofuranose 1,6-bisphosphate + H2O => β-D-fructofuranose 6-phosphate + phosphate (EC 3.1.3.11; F16BDEPHOS-RXN; location: periplasm (sensu Gram-negative Bacteria), cytosol)
   enzyme: fructose-1,6-bisphosphatase, encoded by EVM.TU.SUPERCONTIG_21.192, EVM.TU.SUPERCONTIG_48.4, EVM.TU.SUPERCONTIG_56.86, EVM.TU.SUPERCONTIG_20.7
11. β-D-fructofuranose 6-phosphate <=> α-D-glucose 6-phosphate (EC 5.3.1.9; PGLUCISOM-RXN)
   enzyme: glucose-6-phosphate isomerase, encoded by EVM.TU.SUPERCONTIG_309.3, EVM.TU.SUPERCONTIG_36.68
12. D-glucopyranose 6-phosphate + H2O => D-glucopyranose + phosphate (EC 3.1.3.58, 3.1.3.9; RXN66-526; location: periplasm (sensu Gram-negative Bacteria))
   enzyme: glucose-6-phosphate phosphatase, encoded by EVM.TU.SUPERCONTIG_337.4

Genes (46): EVM.TU.SUPERCONTIG_19.114, EVM.TU.SUPERCONTIG_25.2, EVM.TU.SUPERCONTIG_40.72, EVM.TU.SUPERCONTIG_423.5, EVM.TU.SUPERCONTIG_44.59, EVM.TU.SUPERCONTIG_52.65, evm.TU.contig_33425, evm.TU.contig_43450, EVM.TU.SUPERCONTIG_129.41, EVM.TU.SUPERCONTIG_7.207, EVM.TU.SUPERCONTIG_131.66, EVM.TU.SUPERCONTIG_706.3, EVM.TU.SUPERCONTIG_20.65, EVM.TU.SUPERCONTIG_129.27, EVM.TU.SUPERCONTIG_160.2, EVM.TU.SUPERCONTIG_3.274, EVM.TU.SUPERCONTIG_5.86, EVM.TU.SUPERCONTIG_112.83, EVM.TU.SUPERCONTIG_112.84, EVM.TU.SUPERCONTIG_112.86, EVM.TU.SUPERCONTIG_13.89, EVM.TU.SUPERCONTIG_66.85, EVM.TU.SUPERCONTIG_70.78, EVM.TU.SUPERCONTIG_2044.1, EVM.TU.SUPERCONTIG_514.3, EVM.TU.SUPERCONTIG_56.29, EVM.TU.SUPERCONTIG_26.159, EVM.TU.SUPERCONTIG_32.53, EVM.TU.SUPERCONTIG_4.81, EVM.TU.SUPERCONTIG_130.34, EVM.TU.SUPERCONTIG_70.33, EVM.TU.SUPERCONTIG_37.194, EVM.TU.SUPERCONTIG_81.140, EVM.TU.SUPERCONTIG_1.410, EVM.TU.SUPERCONTIG_3.390, EVM.TU.SUPERCONTIG_6.217, EVM.TU.SUPERCONTIG_119.50, EVM.TU.SUPERCONTIG_12.98, EVM.TU.SUPERCONTIG_65.85, EVM.TU.SUPERCONTIG_21.192, EVM.TU.SUPERCONTIG_48.4, EVM.TU.SUPERCONTIG_56.86, EVM.TU.SUPERCONTIG_20.7, EVM.TU.SUPERCONTIG_309.3, EVM.TU.SUPERCONTIG_36.68, EVM.TU.SUPERCONTIG_337.4
